Asparagine biosynthesis in Ferroplasma acidarmanus Fer1

Genome GCF_000152265.2 (Thermoplasmatota); 1 of 2 orthologous groups present.

- AsnB, Asparagine synthetase B (glutamine-hydrolyzing) (COG0367; EC 6.3.5.4): FACI_RS02165 (WP_019841406.1, 242 aa)
Not found in this genome: AsnA (COG2502)
